Pyruvate metabolism in Pelagibacterium halotolerans B2
Subsystem of EMBL GEMs Pelagibacterium halotolerans B2, a genome-scale metabolic model of Pelagibacterium halotolerans B2. It holds 7 reactions and 8 genes.
The model file names no subsystems; reactions are grouped by the subsystem or pathway that their identifiers have in BiGG, VMH, KEGG or MetaCyc, so a group may be only a fragment of its pathway.

- Acetate + ATP + CoA => Acetyl-CoA + AMP + Diphosphate in the cytosol. Acetyl-CoA synthetase (EC 6.2.1.1), encoded by WP_014131071.1 or WP_014131474.1.
- Acetol + H+ + NADPH => (S)-Propane-1,2-diol + NADP+ in the cytosol. Aldose reductase (acetol), no gene assigned.
- Reduced glutathione + D-Lactaldehyde + NAD+ <=> H+ + (R)-S-Lactoylglutathione + NADH in the cytosol. D-Lactaldehyde NAD+ oxidoreductase (glutathione-formylating), encoded by WP_041528904.1.
- D-Lactate + NAD+ <=> H+ + NADH + Pyruvate in the cytosol. D-lactate dehydrogenase (EC 1.1.1.28), encoded by WP_014129444.1.
- H+ + Oxaloacetate => CO2 + Pyruvate in the cytosol. Oxaloacetate decarboxylase (EC 4.1.1.3), encoded by WP_041529444.1.
- Acetaldehyde + H+ + NADH => Ethanol + NAD+ in the cytosol. Alcohol dehydrogenase  reverse rxn  acetaldehyde   ethanol (EC 1.1.1.71), encoded by WP_014131373.1.
- Ethanol + NAD+ <=> Acetaldehyde + H+ + NADH in the cytosol. Alcohol dehydrogenase (ethanol) (EC 1.1.1.71), encoded by WP_014130905.1 or WP_014131373.1 or WP_014131836.1 or WP_041528904.1.

Genes: WP_014131071.1, WP_014131474.1, WP_014131373.1, WP_014130905.1, WP_014131836.1, WP_041528904.1, WP_014129444.1, WP_041529444.1